Mismatch repair - Kangiella koreensis
KEGG pathway kko03430
Organism: Kangiella koreensis (Prokaryotes > Bacteria > other Gammaproteobacteria > Kangiella)
Derived from the reference map by orthology, which does not show that the pathway is active here.
Class: Genetic Information Processing > Replication and repair

[Genes]
* Kkor_1167: DNA ligase, NAD-dependent [K01972; EC 6.5.1.2]
* Kkor_1897: DNA polymerase III, alpha subunit [K02337; EC 2.7.7.7]
* Kkor_0002: DNA polymerase III, beta subunit [K02338; EC 2.7.7.7]
* Kkor_1823: DNA polymerase III chi subunit HolC [K02339; EC 2.7.7.7]
* Kkor_0325: DNA polymerase III, delta subunit [K02340; EC 2.7.7.7]
* Kkor_1194: DNA-directed DNA polymerase [K02341; EC 2.7.7.7]
* Kkor_1929: DNA polymerase III, epsilon subunit [K02342; EC 2.7.7.7]
* Kkor_1024: DNA polymerase III, subunits gamma and tau [K02343; EC 2.7.7.7]
* Kkor_2111: single-strand DNA-binding protein [K03111]
* Kkor_1442: DNA mismatch repair protein MutS [K03555]
* Kkor_0516: DNA mismatch repair protein MutL [K03572]
* Kkor_2450: DNA mismatch repair protein MutH [K03573]
* Kkor_1832: exodeoxyribonuclease VII, large subunit [K03601; EC 3.1.11.6]
* Kkor_0485: exodeoxyribonuclease VII, small subunit [K03602; EC 3.1.11.6]
* Kkor_0067: UvrD\/REP helicase [K03657; EC 5.6.2.4]
* Kkor_0182: UvrD\/REP helicase [K03657; EC 5.6.2.4]
* Kkor_2124: DNA adenine methylase [K06223; EC 2.1.1.72]
* Kkor_0835: single-stranded-DNA-specific exonuclease [K07462; EC 3.1.-.-]
